Organism: Solanum lycopersicum
Source: MapMan bin assignment (PLAZA 5.0)

Genes assigned to this bin (1):
- LOC101257524 (tonoplast dicarboxylate transporter-like)

MapMan bin: Solute transport > carrier-mediated transport > IT superfamily > DASS family > di-/tricarboxylate transporter (TDT)
Identifier: 24.2.7.1.1
Parent bin: Solute transport > carrier-mediated transport > IT superfamily > DASS family
